Tetrahydrofolate biosynthesis in Halomonas alimentaria

Class: Cofactor biosynthesis. Proteins placed by automatic annotation (unreviewed entries).

Sub-pathway: 2-amino-4-hydroxy-6-hydroxymethyl-7,8-dihydropteridine diphosphate from 7,8-dihydroneopterin triphosphate
Step 3 of 4: dihydroneopterin aldolase (EC 4.1.2.25); 7,8-dihydroneopterin epimerase (EC 5.1.99.8). Genes: folB (GRB96_06065, A0A7X5AQ11)
  7,8-dihydroneopterin = 6-hydroxymethyl-7,8-dihydropterin + glycolaldehyde [RHEA:10540]
  7,8-dihydroneopterin = 7,8-dihydromonapterin [RHEA:45328]

Sub-pathway: 7,8-dihydrofolate from 2-amino-4-hydroxy-6-hydroxymethyl-7,8-dihydropteridine diphosphate and 4-aminobenzoate
Step 2 of 2: tetrahydrofolate synthase (EC 6.3.2.17); dihydrofolate synthase (EC 6.3.2.12). Genes: folC (GRB96_14650, A0A7X4W7V8)
  (6S)-5,6,7,8-tetrahydrofolyl-(gamma-L-Glu)(n) + L-glutamate + ATP = (6S)-5,6,7,8-tetrahydrofolyl-(gamma-L-Glu)(n+1) + ADP + phosphate + H(+) [RHEA:10580]
  7,8-dihydropteroate + L-glutamate + ATP = 7,8-dihydrofolate + ADP + phosphate + H(+) [RHEA:23584]
  (6R)-5,10-methylenetetrahydrofolyl-(gamma-L-Glu)(n) + L-glutamate + ATP = (6R)-5,10-methylenetetrahydrofolyl-(gamma-L-Glu)(n+1) + ADP + phosphate + H(+) [RHEA:51912]
  10-formyltetrahydrofolyl-(gamma-L-Glu)(n) + L-glutamate + ATP = 10-formyltetrahydrofolyl-(gamma-L-Glu)(n+1) + ADP + phosphate + H(+) [RHEA:51904]

Sub-pathway: 5,6,7,8-tetrahydrofolate from 7,8-dihydrofolate
Step 1 of 1: dihydrofolate reductase (EC 1.5.1.3). Genes: GRB96_06770 (A0A7X5AQH0)
  (6S)-5,6,7,8-tetrahydrofolate + NADP(+) = 7,8-dihydrofolate + NADPH + H(+) [RHEA:15009]

Not placed at a step:
Other members. Genes: folK (GRB96_01595, A0A7X4W2I3), folK (GRB96_06060, A0A7X4W5P4)
